One subsystem of EMBL GEMs Streptomyces puniciscabiei TW1S1, a genome-scale metabolic model of Streptomyces puniciscabiei TW1S1: 4 reactions and 3 genes.
The model file names no subsystems; reactions are grouped by the subsystem or pathway that their identifiers have in BiGG, VMH, KEGG or MetaCyc, so a group may be only a fragment of its pathway.

- 2 Glyoxylate + H+ => 2-Hydroxy-3-oxopropanoate + CO2 in the cytosol. Glyoxalate carboligase (EC 4.1.1.47), encoded by WP_099054844.1.
- ATP + (R)-Glycerate => 3-Phospho-D-glycerate + ADP + H+ in the cytosol. Glycerate kinase (EC 2.7.1.31), encoded by WP_069777829.1.
- Glyoxylate + H+ + NADH => Glycolate + NAD+ in the cytosol. Glycolate dehydrogenase (NAD) (EC 1.1.1.79), encoded by WP_069777481.1.
- ATP + CoA + Oxalate => AMP + Oxalyl-CoA + Diphosphate in the cytosol. OXACOAL (EC 6.2.1.8), no gene assigned.

Subsystem: Glyoxylate Metabolism